Starch and sucrose metabolism - Gloeomargarita lithophora
KEGG pathway glt00500
Organism: Gloeomargarita lithophora (Prokaryotes > Bacteria > Cyanobacteriota > Gloeomargarita)
Genes are placed on KEGG's reference pathway by orthology. The organism may not use every step.
Class: Metabolism > Carbohydrate metabolism

Glycogen biosynthesis, glucose-1P => glycogen/starch (module M00854, complete in this genome):
1. D-Glucose 1-phosphate => UDP-glucose. Reaction R00289. No gene is listed for this step.
2. UDP-glucose => Amylose. Reaction R00292. No gene is listed for this step.
3. From the substrate of step 1: D-Glucose 1-phosphate => ADP-glucose. ATP + D-Glucose 1-phosphate <=> Diphosphate + ADP-glucose (R00948, EC 2.7.7.27). Catalysed by glucose-1-phosphate adenylyltransferase: glgC (GlitD10_2958).
4. ADP-glucose => Amylose. ADP-glucose + Amylose <=> ADP + Amylose (R02421, EC 2.4.1.21). Catalysed by starch synthase: glgA (GlitD10_0993).
5. Amylose <=> Starch (R02110, EC 2.4.1.18). Catalysed by 1,4-alpha-glucan branching enzyme: glgB (GlitD10_0663); 1,4-alpha-glucan branching enzyme: GlitD10_2790.

Glycogen degradation, glycogen => glucose-6P (module M00855, partly present):
1. Starch => D-Glucose 1-phosphate. Starch + Orthophosphate <=> Amylose + D-Glucose 1-phosphate (R02111, EC 2.4.1.1). Catalysed by glycogen phosphorylase: GlitD10_0244, GlitD10_1843, GlitD10_2873; 4-alpha-glucanotransferase: malQ (GlitD10_1253).
2. D-Glucose 1-phosphate <=> D-Glucose 6-phosphate (R08639, EC 5.4.2.2). Catalysed by phosphoglucomutase: pgm (GlitD10_2475).

Further reactions:
  Starch => Maltodextrin. Starch + n H2O <=> (n+1) Maltodextrin (R11261, EC 3.2.1.68). Catalysed by isoamylase: glgX (GlitD10_0224).
  D-Glucose 1-phosphate => CDP-glucose. CTP + D-Glucose 1-phosphate <=> Diphosphate + CDP-glucose (R00956, EC 2.7.7.33). Catalysed by glucose-1-phosphate cytidylyltransferase: rfbF (GlitD10_0859).
  D-Glucose => D-Glucose 6-phosphate. ATP + D-Glucose <=> ADP + D-Glucose 6-phosphate (R00299, EC 2.7.1.2). Catalysed by glucokinase: glk (GlitD10_0987); glucokinase: GlitD10_0668.
  D-Glucose 6-phosphate <=> D-Fructose 6-phosphate (R00771, EC 5.3.1.9). Catalysed by glucose-6-phosphate isomerase: pgi (GlitD10_1535).
  UDP-glucose + D-Glucose 6-phosphate => alpha,alpha'-Trehalose 6-phosphate. UDP-glucose + alpha-D-Glucose 6-phosphate <=> UDP + alpha,alpha'-Trehalose 6-phosphate (R02737, EC 2.4.1.15). Catalysed by trehalose 6-phosphate synthase: GlitD10_0077.
  alpha,alpha'-Trehalose 6-phosphate => alpha,alpha-Trehalose. alpha,alpha'-Trehalose 6-phosphate + H2O <=> alpha,alpha-Trehalose + Orthophosphate (R02778, EC 3.1.3.12). Catalysed by trehalose 6-phosphate phosphatase: otsB (GlitD10_0076).
  Maltose => D-Glucose + Amylose. Amylose + n D-Glucose <=> n Maltose (R05196, EC 2.4.1.25). Catalysed by 4-alpha-glucanotransferase: malQ.
  D-Fructose => D-Fructose 6-phosphate. ATP + D-Fructose <=> ADP + D-Fructose 6-phosphate (R00760, EC 2.7.1.4). Catalysed by fructokinase: scrK (GlitD10_0378).

Modules complete in this genome:
  Glycogen biosynthesis, glucose-1P => glycogen/starch (M00854)
